Gluconeogenesis in Geotalea uraniireducens Rf4

Genome GCF_000016745.1 (Thermodesulfobacteriota); 5 of 6 orthologous groups present.

- PpsA, Phosphoenolpyruvate synthase/pyruvate phosphate dikinase (COG0574; EC 2.7.9.1;EC 2.7.9.2): GURA_RS06575 (WP_011938210.1, 803 aa), GURA_RS18695 (WP_011940477.1, 886 aa)
  pyruvate + phosphate + ATP = phosphoenolpyruvate + AMP + diphosphate + H(+); pyruvate + ATP + H2O = phosphoenolpyruvate + AMP + phosphate + 2 H(+)
- PckA, Phosphoenolpyruvate carboxykinase, ATP-dependent (COG1866; EC 4.1.1.49): GURA_RS04410 (WP_011937801.1, 530 aa)
  oxaloacetate + ATP = phosphoenolpyruvate + ADP + CO2
- PckG, Phosphoenolpyruvate carboxykinase, GTP-dependent (COG1274; EC 4.1.1.32): GURA_RS04405 (WP_011937800.1, 617 aa)
  oxaloacetate + GTP = phosphoenolpyruvate + GDP + CO2
- Fbp, Fructose-1,6-bisphosphatase (COG0158; EC 3.1.3.11): GURA_RS12085 (WP_011939249.1, 313 aa)
  beta-D-fructose 1,6-bisphosphate + H2O = beta-D-fructose 6-phosphate + phosphate
- SuhB, Archaeal fructose-1,6-bisphosphatase (COG0483; EC 3.1.3.11): GURA_RS17085 (WP_049818949.1, 281 aa)
  beta-D-fructose 1,6-bisphosphate + H2O = beta-D-fructose 6-phosphate + phosphate
Not found in this genome: FbpC (COG3855)
